Organism: Oriolus oriolus. Proteins placed by automatic annotation (unreviewed entries).

Sub-pathway: D-glyceraldehyde 3-phosphate and glycerone phosphate from D-glucose
Step 1 of 4: hexokinase (EC 2.7.1.1); glucokinase (EC 2.7.1.2). Genes: Hk1 (ORIORI_R08986, A0A7L1P1B5), Hk2_1 (ORIORI_R06692, A0A7L1Q3W0)
  D-glucose + ATP = D-glucose 6-phosphate + ADP + H(+) [RHEA:17825]
  a D-hexose + ATP = a D-hexose 6-phosphate + ADP + H(+) [RHEA:22740]
  D-fructose + ATP = D-fructose 6-phosphate + ADP + H(+) [RHEA:16125]
Step 1 of 4: hexokinase (EC 2.7.1.1); glucokinase (EC 2.7.1.2); mannokinase (EC 2.7.1.7). Genes: Gck (ORIORI_R08636, A0A7L1PIR5), Hk2_0 (ORIORI_R00660, A0A7L1PW50)
  D-glucose + ATP = D-glucose 6-phosphate + ADP + H(+) [RHEA:17825]
  a D-hexose + ATP = a D-hexose 6-phosphate + ADP + H(+) [RHEA:22740]
  D-fructose + ATP = D-fructose 6-phosphate + ADP + H(+) [RHEA:16125]
  D-mannose + ATP = D-mannose 6-phosphate + ADP + H(+) [RHEA:11028]
Step 2 of 4: glucose-6-phosphate isomerase (EC 5.3.1.9). Genes: Gpi (ORIORI_R13295, A0A7L1PD55)
  alpha-D-glucose 6-phosphate = beta-D-fructose 6-phosphate [RHEA:11816]
Step 3 of 4: 6-phosphofructokinase (EC 2.7.1.11). Genes: Pfkp (ORIORI_R01072, A0A7L1P5S8), Pfkm_1 (ORIORI_R11501, A0A7L1P970), Pfkm_0 (ORIORI_R11500, A0A7L1PC32), Pfkl_0 (ORIORI_R03710, A0A7L1Q3A3), Pfkl_1 (ORIORI_R03712, A0A7L1Q5U1)
  beta-D-fructose 6-phosphate + ATP = beta-D-fructose 1,6-bisphosphate + ADP + H(+) [RHEA:16109]
Step 4 of 4: fructose-bisphosphate aldolase (EC 4.1.2.13). Genes: Aldob (ORIORI_R05734, A0A7L1PBU8), Aldoc (ORIORI_R11158, A0A7L1Q4S0)
  beta-D-fructose 1,6-bisphosphate = D-glyceraldehyde 3-phosphate + dihydroxyacetone phosphate [RHEA:14729]

Sub-pathway: D-glyceraldehyde 3-phosphate from glycerone phosphate
Step 1 of 1: triose-phosphate isomerase (EC 5.3.1.1); methylglyoxal synthase (EC 4.2.3.3). Genes: Tpi1 (ORIORI_R12468, A0A7L1PYC1)
  D-glyceraldehyde 3-phosphate = dihydroxyacetone phosphate [RHEA:18585]
  dihydroxyacetone phosphate = methylglyoxal + phosphate [RHEA:17937]

Sub-pathway: pyruvate from D-glyceraldehyde 3-phosphate
Step 1 of 5: glyceraldehyde-3-phosphate dehydrogenase (phosphorylating) (EC 1.2.1.12); glyceraldehyde-3-phosphate dehydrogenase (NAD(P)(+)) (phosphorylating) (EC 1.2.1.59). Genes: Gapdh (ORIORI_R09799, A0A7L1PJ92)
  D-glyceraldehyde 3-phosphate + phosphate + NAD(+) = (2R)-3-phospho-glyceroyl phosphate + NADH + H(+) [RHEA:10300]
  S-nitroso-L-cysteinyl-[GAPDH] + L-cysteinyl-[protein] = L-cysteinyl-[GAPDH] + S-nitroso-L-cysteinyl-[protein] [RHEA:66684]
Step 2 of 5: phosphoglycerate kinase (EC 2.7.2.3). Genes: Pgk (ORIORI_R09087, A0A7L1PPQ0)
  (2R)-3-phosphoglycerate + ATP = (2R)-3-phospho-glyceroyl phosphate + ADP [RHEA:14801]
Step 4 of 5: phosphopyruvate hydratase (EC 4.2.1.11). Genes: Eno1 (ORIORI_R00606, A0A7L1P7W0), Eno4 (ORIORI_R02793, A0A7L1Q173)
  (2R)-2-phosphoglycerate = phosphoenolpyruvate + H2O [RHEA:10164]
Step 5 of 5: pyruvate kinase (EC 2.7.1.40). Genes: Pkm (ORIORI_R05440, A0A7L1PSS9)
  pyruvate + ATP = phosphoenolpyruvate + ADP + H(+) [RHEA:18157]

Not placed at a step:
Other members. Genes: Aldoa (ORIORI_R15141, A0A7L1PB04), Eno2 (ORIORI_R12469, A0A7L1PY21)

Pathway: glycolysis (carbohydrate degradation) in Oriolus oriolus.
